# Quorum sensing - Chlorobaculum tepidum
KEGG pathway cte02024
Organism: Chlorobaculum tepidum (Prokaryotes > Bacteria > Chlorobiota > Chlorobaculum)
The steps and any description are KEGG's general ones. This genome's genes are matched to them by orthology.
Class: Cellular Processes > Cellular community - prokaryotes

Quorum sensing (QS) is a regulatory system that allows bacteria to share information about cell density and adjust gene expression accordingly. All QS bacteria produce and release chemical signal molecules called autoinducers (AIs) that increase in concentration as a function of cell density. The most commonly studied AIs belong to one of the following three categories: acylated homoserine lactones, also referred to as AI-1, used by Gram-negative bacteria; peptide signals, used by Gram-positive bacteria; and AI-2, used by both Gram-negative and Gram-positive bacteria. QS can be divided into at least 4 steps: production of AIs by the bacterial cell; release of AIs, either actively or passively, into the surrounding environment; recognition of AIs by specific receptors; and leading to changes in gene regulation once they exceed a threshold concentration. The processes controlled by QS include virulence, competence, conjugation, antibiotic production, motility, sporulation, and biofilm formation.

## Genes
- trpE (CT1448): anthranilate synthase component I [K01657; EC 4.1.3.27]
- pabA (CT1565): anthranilate synthase component II [K01658; EC 4.1.3.27]
- aroF (CT0981): phospho-2-dehydro-3-deoxyheptonate aldolase [K01626; EC 2.5.1.54]
- CT1773: aldolase [K08321; EC 2.3.1.245]
- fadD (CT0046): long-chain-fatty-acid-CoA ligase [K01897; EC 6.2.1.3]
- CT1156: long-chain-fatty-acid-CoA ligase [K01897; EC 6.2.1.3]
- ribD (CT0747): riboflavin biosynthesis protein RibD [K11752; EC 3.5.4.26, 1.1.1.193]
- CT1420: peptide ABC transporter periplasmic peptide-binding protein [K02035]
- CT1632: peptide ABC transporter periplasmic peptide-binding protein [K02035]
- CT1631: peptide ABC transporter permease [K02033]
- CT1364: peptide ABC transporter permease [K02034]
- CT0655: peptide ABC transporter ATP-binding protein [K02031]
- CT1645: peptide ABC transporter ATP-binding protein [K02032]
- CT0006: Oxa1/60 kDa IMP family protein [K03217]
- secE (CT0149): preprotein translocase subunit SecE [K03073]
- secG (CT0737): preprotein translocase subunit SecG [K03075]
- secY (CT2169): preprotein translocase subunit SecY [K03076]
- CT0065: hypothetical protein [K03210]
- secA (CT1239): preprotein translocase subunit SecA [K03070; EC 7.4.2.8]
- ftsY (CT0200): signal recognition particle-docking protein FtsY [K03110]
- ffh (CT1167): signal recognition particle protein [K03106; EC 3.6.5.4]
